One subsystem of EMBL GEMs Plesiocystis pacifica SIR 1, a genome-scale metabolic model of Plesiocystis pacifica SIR 1: 13 reactions and 16 genes.
The model file names no subsystems; reactions are grouped by the subsystem or pathway that their identifiers have in BiGG, VMH, KEGG or MetaCyc, so a group may be only a fragment of its pathway.

reaction | equation | compartment | EC | gene rule | PMID
Aspartate kinase | L-Aspartate + ATP <-> 4-Phospho-L-aspartate + ADP | cytosol | 2.7.2.4 | WP_006969206.1 or WP_006969317.1 or WP_053335506.1 | -
Aspartate-semialdehyde dehydrogenase | L-Aspartate 4-semialdehyde + NADP+ + Phosphate <-> 4-Phospho-L-aspartate + H+ + NADPH | cytosol | 1.2.1.11 | WP_006976257.1 | -
L-allo-threonine dehydrogenase | L-Allo-threonine + NADP+ <-> L-2-Amino-3-oxobutanoate + H+ + NADPH | cytosol | 1.1.1.381 | WP_006973406.1 or WP_006975139.1 | -
Homoserine dehydrogenase (NADPH) | L-Homoserine + NADP+ <-> L-Aspartate 4-semialdehyde + H+ + NADPH | cytosol | 1.1.1.3 | WP_045115225.1 | -
Dihydrodipicolinate synthase | L-Aspartate 4-semialdehyde + Pyruvate -> 2,3-Dihydrodipicolinate + H+ + 2 H2O | cytosol | - | WP_006969468.1 | -
Dihydrodipicolinate reductase (NADPH) | 2,3-Dihydrodipicolinate + H+ + NADPH -> NADP+ + 2,3,4,5-Tetrahydrodipicolinate | cytosol | 1.3.1.26 | WP_053335305.1 | -
Tetrahydrodipicolinate succinylase | H2O + Succinyl-CoA + 2,3,4,5-Tetrahydrodipicolinate -> CoA + N-Succinyl-2-L-amino-6-oxoheptanedioate | cytosol | 2.3.1.117 | WP_006969996.1 | -
Succinyldiaminopimelate transaminase | 2-Oxoglutarate + N-Succinyl-LL-2,6-diaminoheptanedioate <-> L-Glutamate + N-Succinyl-2-L-amino-6-oxoheptanedioate | cytosol | 2.6.1.17 | WP_045116955.1 or WP_086002035.1 | -
Homoserine kinase | ATP + L-Homoserine -> ADP + H+ + O-Phospho-L-homoserine | cytosol | 2.7.1.39 | WP_006970581.1 | -
Threonine synthase | H2O + O-Phospho-L-homoserine -> Phosphate + L-Threonine | cytosol | 4.2.3.1 | - | -
Succinyl-diaminopimelate desuccinylase | H2O + N-Succinyl-LL-2,6-diaminoheptanedioate -> LL-2,6-Diaminoheptanedioate + Succinate | cytosol | 3.5.1.18 | - | -
Diaminopimelate epimerase | LL-2,6-Diaminoheptanedioate <-> Meso-2,6-Diaminoheptanedioate | cytosol | 5.1.1.7 | WP_045115628.1 | -
Diaminopimelate decarboxylase | Meso-2,6-Diaminoheptanedioate + H+ -> CO2 + L-Lysine | cytosol | 4.1.1.20 | WP_006971854.1 or WP_006973630.1 | -

Subsystem: Threonine and Lysine Metabolism